Murein Recycling in Desulfonispora thiosulfatigenes DSM 11270
Subsystem of EMBL GEMs Desulfonispora thiosulfatigenes DSM 11270, a genome-scale metabolic model of Desulfonispora thiosulfatigenes DSM 11270. It holds 5 reactions and 6 genes.
The model file names no subsystems; reactions are grouped by the subsystem or pathway that their identifiers have in BiGG, VMH, KEGG or MetaCyc, so a group may be only a fragment of its pathway.

reaction | equation | compartment | EC | gene rule | PMID
MLDEP2pp: Murein L,D-endopeptidase (murein5px3p) (periplasm) | H2O + Two disacharide linked murein units, pentapeptide corsslinked tripeptide (A2pm->A2pm) (middle of chain) => Two linked disacharide pentapeptide and tripeptide murein units (uncrosslinked, middle of chain) | periplasm | - | WP_084052742.1 or WP_084054270.1 or WP_084054319.1 | -
MLTGY2pp: Murein lytic transglycosylase (murein4p3p) (periplasm) | Two linked disacharide tetrapeptide and tripeptide murein units (uncrosslinked, middle of chain) => N-Acetyl-D-glucosamine(anhydrous)N-Acetylmuramyl-tripeptide + N-Acetyl-D-glucosamine(anhydrous)N-Acetylmuramyl-tetrapeptide | periplasm | - | WP_084053766.1 | -
AGM3PApp: N-Acetyl-D-glucosamine(anhydrous)N-Acetylmuramyl-tripeptide amidase (periplasm) | N-Acetyl-D-glucosamine(anhydrous)N-Acetylmuramyl-tripeptide + H2O => L-alanine-D-glutamate-meso-2,6-diaminoheptanedioate + N-Acetyl-D-glucosamine(anhydrous)N-Acetylmuramic acid | periplasm | - | WP_084052991.1 or WP_084053484.1 | -
AGM4PApp: N-Acetyl-D-glucosamine(anhydrous)N-Acetylmuramyl-tetrapeptide amidase (periplasm) | N-Acetyl-D-glucosamine(anhydrous)N-Acetylmuramyl-tetrapeptide + H2O => L-alanine-D-glutamate-meso-2,6-diaminoheptanedioate-D-alanine + N-Acetyl-D-glucosamine(anhydrous)N-Acetylmuramic acid | periplasm | - | WP_084052991.1 or WP_084053484.1 | -
4PCPpp: Tetrapeptide L,D-carboxypeptidase (periplasm) | L-alanine-D-glutamate-meso-2,6-diaminoheptanedioate-D-alanine + H2O => L-alanine-D-glutamate-meso-2,6-diaminoheptanedioate + D-Alanine | periplasm | - | - | -

Genes: WP_084052991.1, WP_084053484.1, WP_084052742.1, WP_084054270.1, WP_084054319.1, WP_084053766.1